Organism: Rothia amarae. Proteins placed by automatic annotation (unreviewed entries).

Sub-pathway: UDP from UMP (UMPK route)
Step 1 of 1: UMP kinase (EC 2.7.4.22). Genes: pyrH (IDM48_08165, A0A7H2BI72)
  UMP + ATP = UDP + ADP [RHEA:24400]

Pathway: CTP biosynthesis via de novo pathway (pyrimidine metabolism) in Rothia amarae.
